Organism: Phyllostachys edulis
Source: MapMan bin assignment (PLAZA 5.0)

Genes assigned to this bin (3):
- PH02Gene11936
- PH02Gene17854
- PH02Gene24538

MapMan bin: Multi-process regulation > phosphatidylinositol and inositol phosphate system > biosynthesis > inositol phosphate kinase activities > bifunctional inositol pyrophosphate kinase and phosphatase (VIP)
Identifier: 27.5.1.5.5
Parent bin: Multi-process regulation > phosphatidylinositol and inositol phosphate system > biosynthesis > inositol phosphate kinase activities
